# Slc17a1
Organism: Mus musculus (translated from human by orthology)
Evidence: text mining, prediction, high-throughput screens or automatic expansion of pathway diagrams; not curated as such by hand
Identifier: Q61983
Protein name: Sodium-dependent phosphate transport protein 1

Text-mined or predicted regulation:
- Transcription factors without a cited paper, each regulates transcription of Slc17a1: Cebpa [JASPAR, PAZAR, DoRothEA confidence C]; Ctcf, Egr1, Fos [PAZAR, DoRothEA confidence D]